Cytoskeleton organisation > actin and tubulin folding > post-CCT Tubulin folding pathway > TFC tubulin folding cofactors > cofactor (TFC-E)
Marchantia polymorpha, MapMan bin assignment (PLAZA 5.0)

Identifier: 20.3.3.1.5
Parent bin: Cytoskeleton organisation > actin and tubulin folding > post-CCT Tubulin folding pathway > TFC tubulin folding cofactors

Genes assigned to this bin (1):
- Mapoly0057s0080
